5-phospho-alpha-D-ribose 1-diphosphate biosynthesis in Nocardia otitidiscaviarum

Class: Metabolic intermediate biosynthesis. Proteins placed by automatic annotation (unreviewed entries).

Sub-pathway: 5-phospho-alpha-D-ribose 1-diphosphate from D-ribose 5-phosphate (route I)
Step 1 of 1: ribose-phosphate diphosphokinase (EC 2.7.6.1). Genes: prs_1 (NCTC1934_00764, A0A378Y7Y2)
  D-ribose 5-phosphate + ATP = 5-phospho-alpha-D-ribose 1-diphosphate + AMP + H(+) [RHEA:15609]
